Degradation of flavonoids - Microbacterium elymi
KEGG pathway mely00946
Organism: Microbacterium elymi (Prokaryotes > Bacteria > Actinomycetota > Microbacterium)
Projected from a reference pathway through KEGG orthologs, so not all of it need apply to this organism.
Only part of this genome's gene assignments is listed here.
Class: Metabolism > Biosynthesis of other secondary metabolites

Flavonoids are polyphenolic compounds with the C6-C3-C6 skeleton structure. Natural flavonoids, including their O-glycoside and C-glycoside forms, are synthesized as plant secondary metabolites and thus ubiquitously found in foods of plant origin. Because of the potential health benefits of dietary flavonoids, there has been much interest in characterizing the involvement of gut microbiome and identifying key metabolites and their interactions. For example, equol metabolized from soy products is known to have estrogenic activity.

Reactions
  Daidzin => Daidzein. Daidzin + H2O <=> Daidzein + beta-D-Glucose (R13051, EC 3.2.1.21). Catalysed by beta-glucosidase: L2X98_06950, L2X98_22685, L2X98_24205, L2X98_29420.
  Genistin => Genistein. Genistin + H2O <=> Genistein + beta-D-Glucose (R13052, EC 3.2.1.21). Catalysed by beta-glucosidase: L2X98_06950, L2X98_22685, L2X98_24205, L2X98_29420.
  Isoquercitrin => Quercetin. Isoquercitrin + H2O <=> Quercetin + beta-D-Glucose (R13065, EC 3.2.1.21). Catalysed by beta-glucosidase: L2X98_06950, L2X98_22685, L2X98_24205, L2X98_29420.
  Naringenin 7-O-beta-D-glucoside => Naringenin. Naringenin 7-O-beta-D-glucoside + H2O <=> Naringenin + beta-D-Glucose (R13081, EC 3.2.1.21). Catalysed by beta-glucosidase: L2X98_06950, L2X98_22685, L2X98_24205, L2X98_29420.
